A KEGG organism pathway
Organism: Streptomyces broussonetiae (Prokaryotes > Bacteria > Actinomycetota > Streptomyces)
Derived from the reference map by orthology, which does not show that the pathway is active here.
Only part of this genome's gene assignments is listed here.

[Genes]
* prcA (GQF42_10880): proteasome alpha subunit [K03432; EC 3.4.25.1]
* prcB (GQF42_10885): proteasome beta subunit [K03433; EC 3.4.25.1]
* prcB (GQF42_39735): proteasome beta subunit [K03433; EC 3.4.25.1]
* arc (GQF42_10900): proteasome-associated ATPase [K13527]

This pathway is Proteasome - Streptomyces broussonetiae.
KEGG pathway sbro03050
Class: Genetic Information Processing > Folding, sorting and degradation
